Organism: Aptenodytes forsteri. Proteins placed by automatic annotation (unreviewed entries).

Member: gluconokinase (EC 2.7.1.12). Genes: AS27_02914 (A0A087RDN1)
  D-gluconate + ATP = 6-phospho-D-gluconate + ADP + H(+) [RHEA:19433]

Pathway: D-gluconate degradation (carbohydrate acid metabolism) in Aptenodytes forsteri.
